EMBL GEMs Bosea vaviloviae SD260: Polyprenyl Metabolism
Organism: Bosea vaviloviae SD260
3 reactions and 2 genes.
The model file names no subsystems; reactions are grouped by the subsystem or pathway that their identifiers have in BiGG, VMH, KEGG or MetaCyc, so a group may be only a fragment of its pathway.

1. Decaprenyl synthase (DPPS), EC 2.5.1.91
   Farnesyl diphosphate + 7 Isopentenyl diphosphate -> 7 Diphosphate + All trans Decaprenyl diphosphate  (cytosol)
   Genes: WP_054207943.1

2. Undecaprenyl-diphosphate synthase (UDPDPS)
   Isopentenyl diphosphate + All trans Decaprenyl diphosphate -> Diphosphate + Undecaprenyl diphosphate  (cytosol)
   Genes: WP_054207943.1

3. 2C-methyl-D-erythritol 2,4 cyclodiphosphate dehydratase (MECDPDH)
   2-C-methyl-D-erythritol 2,4-cyclodiphosphate + H+ -> 1-hydroxy-2-methyl-2-(E)-butenyl 4-diphosphate + H2O  (cytosol)
   Genes: WP_054208565.1